CTP biosynthesis via salvage pathway in Ferrimonas marina

Class: Pyrimidine metabolism. Proteins placed by automatic annotation (unreviewed entries).

Sub-pathway: CTP from cytidine
Step 1 of 3: uridine/cytidine kinase (EC 2.7.1.48). Genes: udk (SAMN02745129_1068, A0A1M5NIM6)
  cytidine + ATP = CMP + ADP + H(+) [RHEA:24674]
  uridine + ATP = UMP + ADP + H(+) [RHEA:16825]
